Pathway: Flagellar assembly - Nitratireductor rhodophyticola
KEGG pathway nrh02040
Organism: Nitratireductor rhodophyticola (Prokaryotes > Bacteria > Alphaproteobacteria > Nitratireductor)
Genes are placed on KEGG's reference pathway by orthology. The organism may not use every step.
Class: Cellular Processes > Cell motility

Genes:
  T8J41_10860: flagellar hook-basal body complex protein FliE [K02408]
  fliF (T8J41_10810): flagellar basal-body MS-ring/collar protein FliF [K02409]
  T8J41_10910: FliG C-terminal domain-containing protein [K02410]
  fliI (T8J41_10880): flagellar protein export ATPase FliI [K02412; EC 7.4.2.8]
  T8J41_10830: flagellar basal body-associated FliL family protein [K02415]
  T8J41_10900: FliM/FliN family flagellar motor switch protein [K02416]
  fliN (T8J41_10905): flagellar motor switch protein FliN [K02417]
  fliP (T8J41_10825): flagellar type III secretion system pore protein FliP [K02419]
  fliQ (T8J41_10745): flagellar biosynthesis protein FliQ [K02420]
  fliR (T8J41_10735): flagellar biosynthetic protein FliR [K02421]
  flhA (T8J41_10740): flagellar biosynthesis protein FlhA [K02400]
  flhB (T8J41_10915): flagellar biosynthesis protein FlhB [K02401]
  flgA (T8J41_10850): flagellar basal body P-ring formation chaperone FlgA [K02386]
  flgB (T8J41_10870): flagellar basal body rod protein FlgB [K02387]
  flgC (T8J41_10865): flagellar basal body rod protein FlgC [K02388]
  flgD (T8J41_10750): flagellar hook assembly protein FlgD [K02389]
  T8J41_10775: flagellar hook protein FlgE [K02390]
  flgF (T8J41_10885): flagellar basal-body rod protein FlgF [K02391]
  flgG (T8J41_10855): flagellar basal-body rod protein FlgG [K02392]
  flgH (T8J41_10835): flagellar basal body L-ring protein FlgH [K02393]
  T8J41_10845: flagellar basal body P-ring protein FlgI [K02394]
  T8J41_10725: rod-binding protein [K02395]
  flgK (T8J41_10770): flagellar hook-associated protein FlgK [K02396]
  T8J41_10765: flagellar hook-associated family protein [K02397]
  T8J41_10815: flagellin [K02406]
  T8J41_10820: flagellin [K02406]
  motA (T8J41_10895): flagellar motor stator protein MotA [K02556]
  T8J41_08555: peptidoglycan -binding protein [K02557]
  T8J41_10800: MotB family protein [K02557]
  T8J41_10795: chemotaxis protein [K10564]
  T8J41_09730: ABC transporter substrate-binding protein [K02424]
  tcyJ (T8J41_19960): cystine ABC transporter substrate-binding protein [K02424]
  tcyJ (T8J41_20015): cystine ABC transporter substrate-binding protein [K02424]
  rpoD (T8J41_12220): RNA polymerase sigma factor RpoD [K03086]
  rpoN (T8J41_03630): RNA polymerase factor sigma-54 [K03092]
